Protein biosynthesis > organelle machinery > mitochondrial ribosome > large ribosomal subunit proteome > component mtRPL18
Fragaria vesca, MapMan bin assignment (PLAZA 5.0)

Identifier: 17.7.1.1.17
Parent bin: Protein biosynthesis > organelle machinery > mitochondrial ribosome > large ribosomal subunit proteome

Genes assigned to this bin (1):
- FvH4_1g25940
